# Protein modification > glycosylation > N-linked glycosylation > DPMS dolichol-phosphate-mannose synthase complex

Organism: Anthoceros agrestis
Source: MapMan bin assignment (PLAZA 5.0)

Protein modification > glycosylation > N-linked glycosylation > DPMS dolichol-phosphate-mannose synthase complex > membrane-anchor component DPMS2 (1):
AagrBONN_evm.TU.Sc2ySwM_228.4391

Protein modification > glycosylation > N-linked glycosylation > DPMS dolichol-phosphate-mannose synthase complex > membrane-anchor component DPMS3 (1):
AagrBONN_evm.TU.Sc2ySwM_228.829

Identifier: 18.1.1.2
Parent bin: Protein modification > glycosylation > N-linked glycosylation
Child terms with annotated genes: Protein modification > glycosylation > N-linked glycosylation > DPMS dolichol-phosphate-mannose synthase complex > membrane-anchor component DPMS2 (1); Protein modification > glycosylation > N-linked glycosylation > DPMS dolichol-phosphate-mannose synthase complex > membrane-anchor component DPMS3 (1)
